Organism: Leptospira weilii serovar Ranarum str. ICFT. Proteins placed by automatic annotation (unreviewed entries).

Sub-pathway: D-alanine from L-alanine
Step 1 of 1: alanine racemase (EC 5.1.1.1). Genes: alr (LEP1GSC060_0523, N1WNH3)
  L-alanine = D-alanine [RHEA:20249]

Pathway: D-alanine biosynthesis (amino-acid biosynthesis) in Leptospira weilii serovar Ranarum str. ICFT.
